# A0A8I6AEM5
Organism: Rattus norvegicus (translated from human by orthology)
Evidence: text mining, prediction, high-throughput screens or automatic expansion of pathway diagrams; not curated as such by hand
Identifier: A0A8I6AEM5

Text-mined or predicted regulation:
- Gli2 induces transcription of A0A8I6AEM5 [TFactS, DoRothEA confidence D; PMID 14691458]
- Transcription factors without a cited paper, each regulates transcription of A0A8I6AEM5: A0A8I5ZMQ8, Egr1, Gata2, Gata3, Zfp263 [PAZAR, DoRothEA confidence D]; A6HTZ6, A6J8V5, A6JIQ4, Bdp1, E2f6, Ep300, Fosl1, Nfya, Nfyb, Sin3a, Sirt6, Six5, Sp1, Yy1 [ENCODE-proximal]; E2f2 [ARACNe-GTEx, RegNetwork, TRED, DoRothEA confidence D]; E2f3 [RegNetwork, TRED, DoRothEA confidence D]; Elk1 [HOCOMOCO, JASPAR, ReMap, DoRothEA confidence C]; Ets1 [ENCODE-proximal, JASPAR, PAZAR, DoRothEA confidence C]; Fos [ENCODE-proximal, PAZAR, DoRothEA confidence D]; Irf3, Kmt2b, Mynn, Smad5, Thap1 [ReMap, DoRothEA confidence D]